One subsystem of AGORA2 Roseomonas mucosa ATCC BAA 692, a genome-scale metabolic model of Roseomonas mucosa ATCC BAA 692, version 2.01: 3 reactions and 3 genes.

- Adenine + 5-Phospho-alpha-D-ribose 1-diphosphate -> AMP + Diphosphate in the cytosol. Adenine Phosphoribosyltransferase (EC 2.4.2.7, 2.4.2.8), encoded by g.242544.CDS.1577. Rhea 16612; KEGG R00190; MetaNetX MNXR95482.
- Guanine + 5-Phospho-alpha-D-ribose 1-diphosphate -> GMP + Diphosphate in the cytosol. Guanine Phosphoribosyltransferase (EC 2.4.2.22, 2.4.2.7, 2.4.2.8), encoded by g.242544.CDS.1203. Rhea 25427; KEGG R01229; MetaNetX MNXR100409.
- 5-Phospho-alpha-D-ribose 1-diphosphate + uracil -> Diphosphate + UMP in the cytosol. uracil phosphoribosyltransferase (EC 2.4.2.9), encoded by unknown gene and g.242544.CDS.2214. KEGG R00966; MetaNetX MNXR105142.

Genes: g.242544.CDS.1577, g.242544.CDS.1203, g.242544.CDS.2214

Subsystem: Nucleotide salvage pathway